EMBL GEMs Thioclava dalianensis DLFJ1 1: Exchange and demand reactions
Organism: Thioclava dalianensis DLFJ1 1
171 reactions.

Boundary reactions, extracellular space, both ways: D-Glucose; H2O; 2',3'-Cyclic AMP; 2',3'-Cyclic CMP; 2',3'-Cyclic GMP; 2',3'-Cyclic UMP; H+; 2-Phosphoglycolate; 3,4-Dihydroxy-trans-cinnamate; L-Leucine; 3'-AMP; 3'-cmp; 3'-GMP; 3-Methylbutanoic acid; 3'-UMP; 4-Aminobenzoate; 4-Hydroxybenzaldehyde; Chloride; Dextrin; L Arabinitol; Acetoacetate; Acetaldehyde; Acetate; Choline; Phosphate; Ammonium; L-Malate; D-Alanine; L-Glutamine; Glycine; L-Arginine; Allantoin; Maltose; N-Acetyl-D-glucosamine(anhydrous)N-Acetylmuramic acid; D Arabinose; Fe3+; L-Lysine; Ornithine; L-Aspartate; Arsenite; Arsenate; Potassium; L-Proline; Cellobiose; Methanol; Butanol; Butanesulfonate; Butyrate (n-C4:0); Benzaldehyde; Benzoate; Calcium; 1,5-Diaminopentane; Catechol; Choline sulfate; Magnesium; Mn2+; Co2+; Zinc; Succinate; Formate; CO2; Coniferol; Cu2+; Cu+; O2; L-Glutamate; Cytidine; Decanoate (n-C10:0); Dihydroxyacetone; Deoxyribose; 1-deoxy-D-xylulose; D-Galacturonate; Ethanolamine; Ethanesulfonate; Ethanol; H2; Fe2+; Enterochelin; Fe-enterobactin; Formamide; D-Fructose; Fumarate; Sn-Glycero-3-phosphocholine; Beta D-Galactose; D-Galactonate; D-Gluconate; D-Glucuronate; Beta-1,3/1,4-glucan (Barley, n=6, Glc beta1->3,4 Glc); Beta-1,3/1,4-glucan (Barley, n=4, Glc beta1->3,4 Glc); Glycerol 3-phosphate; Glycine betaine; Glycerol 2-phosphate; Glycerol; Guanosine; Guanine; Hydrogen sulfide; Hexanesulfonate; L-Histidine; 4-Hydroxyphenylacetate; 3-(3-hydroxy-phenyl)propionate; Hypoxanthine; Taurine; Indole 3 acetaldehyde; L-Isoleucine; Isethionic acid; KDO(2)-lipid IV(A); Lactose; L-Lactate; Laminaribiose; D-Malate; Maltoheptaose; Two linked disacharide pentapeptide murein units (uncrosslinked, middle of chain); Two disacharide linked murein units, pentapeptide crosslinked tetrapeptide (A2pm->D-ala) (middle of chain); Three disacharide linked murein units (pentapeptide crosslinked tetrapeptide (A2pm->D-ala) tetrapeptide corsslinked tetrapeptide (A2pm->D-ala)) (middle of chain); Two disacharide linked murein units, tetrapeptide corsslinked tetrapeptide (A2pm->D-ala) (middle of chain); Three disacharide linked murein units (tetrapeptide crosslinked tetrapeptide (A2pm->D-ala) & tetrapeptide corsslinked tetrapeptide (A2pm->D-ala)) (middle of chain); Two linked disacharide pentapeptide and tetrapeptide murein units (uncrosslinked, middle of chain); Two linked disacharide tetrapeptide murein units (uncrosslinked, middle of chain); Two linked disacharide tetrapeptide and tripeptide murein units (uncrosslinked, middle of chain); Two linked disacharide pentapeptide and tripeptide murein units (uncrosslinked, middle of chain); Melibiose; L-Methionine; Molybdate; Undecaprenyl diphosphate; Methanesulfonate; NMN; Nitrite; N Ribosylnicotinamide C11H15N2O5; Nitrate; Octanoate (n-C8:0); Phenylacetic acid; Phthiocerol dimycocerosate A (Mtb); Propionate (n-C3:0); Phenylpropanoate; L-Prolinylglycine; Putrescine; Pyridoxamine; Pyridoxine; Pyruvate; Sulfate; L-Valine; Raffinose; Ribitol; Spermidine; D-Ribose; L-Rhamnose; Salmochelin-S4-Fe-III; Salmochelin-S4; D-Sorbitol; Shikimate.
Boundary reactions, extracellular space, both ways: Sulfur; Sucrose; Sulfoacetate; D-tartrate; L-tartrate; Thiamin; Toluene; Trehalose; Thiosulfate; Undecaprenyl phosphate; Uracil; Xylan (4 backbone units, 1 glcur side chain); Xylotriose; D-Xylose; Xylobiose.
Boundary reactions, cytosol, leaves the system: 4-Hydroxy-benzyl alcohol; 5'-deoxyribose; Bis-molybdopterin guanine dinucleotide; Heme O; Lipoate (protein bound); Siroheme.